One subsystem of 187982.4 (emmamglass/ProbioticsAndWomensHealth), a genome-scale metabolic model of Amycolatopsis palatopharyngis: 5 reactions and 7 genes.
The model file names no subsystems; reactions are grouped by the subsystem or pathway that their identifiers have in BiGG, VMH, KEGG or MetaCyc, so a group may be only a fragment of its pathway.
Gene identifiers with a prefix, such as aef:GEV26_03945, appear to be sequence matches in KEGG and can belong to other species.

1. Taurine:2-oxoglutarate aminotransferase, EC 2.6.1.55
   Taurine + 2-Oxoglutarate ⇌ Sulfoacetaldehyde + L-Glutamate  (cytosol)
   Genes: aef:GEV26_03945

2. Acetyl-Phosphate:Sulfite S-Acetyltransferase (Acyl-Phosphate, EC 2.3.3.15
   Phosphate + Sulfoacetaldehyde → Sulfite + Acetylphosphate  (cytosol)
   Genes: rop:ROP_33510

3. Acetyl-Coa:Phosphate Acetyltransferase, EC 2.3.1.8
   Phosphate + Acetyl-CoA ⇌ CoA + Acetylphosphate  (cytosol)
   Genes: aoi:AORI_4748

4. (5-L-Glutamyl)-Peptide:Taurine 5-Glutamyltransferase, EC 2.3.2.2
   (5-L-Glutamyl)-peptide + Taurine ⇌ 5-Glutamyl-taurine + Peptide  (cytosol)
   Genes: svi:Svir_00700 or aab:A4R43_04785 or kfl:Kfla_3627

5. Taurine, 2-oxoglutarate:O2 oxidoreductase (sulfite-forming), EC 1.14.11.17
   O2 + 2-Oxoglutarate + Taurine → Aminoacetaldehyde + CO2 + Succinate + Sulfite  (cytosol)
   Genes: amyy:YIM_03580

Genes: aef:GEV26_03945, svi:Svir_00700, aab:A4R43_04785, kfl:Kfla_3627, rop:ROP_33510, aoi:AORI_4748, amyy:YIM_03580

Subsystem: Taurine and hypotaurine metabolism